Organism: Mastacembelus armatus. Proteins placed by automatic annotation (unreviewed entries).

Member: NAD(P)H oxidase (H2O2-forming) (EC 1.6.3.1). Genes: ENSMAMG00000001563.2 (A0A3Q3KNE7)
  NADPH + O2 + H(+) = H2O2 + NADP(+) [RHEA:11260]
  NADH + O2 + H(+) = H2O2 + NAD(+) [RHEA:11264]

Pathway: thyroid hormone biosynthesis (hormone biosynthesis) in Mastacembelus armatus.
